A KEGG organism pathway
Organism: Streptococcus pasteurianus (Prokaryotes > Bacteria > Bacilli > Streptococcus)
Genes are placed on KEGG's reference pathway by orthology. The organism may not use every step.

Reaction sequence 1 (genes listed for only part of it)
1) L-Aspartate => 4-Phospho-L-aspartate. ATP + L-Aspartate <=> ADP + 4-Phospho-L-aspartate (R00480, EC 2.7.2.4). Catalysed by aspartate kinase: lysC (SGPB_0284).
2) 4-Phospho-L-aspartate => L-Aspartate 4-semialdehyde. L-Aspartate 4-semialdehyde + Orthophosphate + NADP+ <=> 4-Phospho-L-aspartate + NADPH + H+ (R02291, EC 1.2.1.11). Catalysed by aspartate-semialdehyde dehydrogenase: asd (SGPB_0970).
3) L-Aspartate 4-semialdehyde => (2S,4S)-4-Hydroxy-2,3,4,5-tetrahydrodipicolinate. L-Aspartate 4-semialdehyde + Pyruvate <=> (2S,4S)-4-Hydroxy-2,3,4,5-tetrahydrodipicolinate + H2O (R10147, EC 4.3.3.7). Catalysed by 4-hydroxy-tetrahydrodipicolinate synthase: dapA.1 (SGPB_0969), dapA.2 (SGPB_1909).
4) (2S,4S)-4-Hydroxy-2,3,4,5-tetrahydrodipicolinate => 2,3,4,5-Tetrahydrodipicolinate. 2,3,4,5-Tetrahydrodipicolinate + NAD+ + H2O <=> (2S,4S)-4-Hydroxy-2,3,4,5-tetrahydrodipicolinate + NADH + H+ (R04198, EC 1.17.1.8). Catalysed by 4-hydroxy-tetrahydrodipicolinate reductase: dapB (SGPB_1208). Alternatively: 2,3,4,5-Tetrahydrodipicolinate + NADP+ + H2O <=> (2S,4S)-4-Hydroxy-2,3,4,5-tetrahydrodipicolinate + NADPH + H+ (R04199, EC 1.17.1.8). Catalysed by 4-hydroxy-tetrahydrodipicolinate reductase: dapB.
5) 2,3,4,5-Tetrahydrodipicolinate => N-Succinyl-2-L-amino-6-oxoheptanedioate. Succinyl-CoA + 2,3,4,5-Tetrahydrodipicolinate + H2O <=> CoA + N-Succinyl-2-L-amino-6-oxoheptanedioate (R04365, EC 2.3.1.117). Catalysed by 2,3,4,5-tetrahydropyridine-2,6-dicarboxylate N-succinyltransferase: dapD (SGPB_1890).
6) N-Succinyl-2-L-amino-6-oxoheptanedioate <=> N-Succinyl-LL-2,6-diaminoheptanedioate. N-Succinyl-LL-2,6-diaminoheptanedioate + 2-Oxoglutarate <=> N-Succinyl-2-L-amino-6-oxoheptanedioate + L-Glutamate (R04475, EC 2.6.1.17). Catalysed by acetylornithine/N-succinyldiaminopimelate aminotransferase: argD (SGPB_0563).
7) N-Succinyl-LL-2,6-diaminoheptanedioate => LL-2,6-Diaminoheptanedioate. N-Succinyl-LL-2,6-diaminoheptanedioate + H2O <=> Succinate + LL-2,6-Diaminoheptanedioate (R02734, EC 3.5.1.18). Catalysed by succinyl-diaminopimelate desuccinylase: dapE (SGPB_1644).
8) LL-2,6-Diaminoheptanedioate <=> meso-2,6-Diaminoheptanedioate. Reaction R02735. No gene is listed for this step.
9) meso-2,6-Diaminoheptanedioate => L-Lysine. meso-2,6-Diaminoheptanedioate <=> L-Lysine + CO2 (R00451, EC 4.1.1.20). Catalysed by diaminopimelate decarboxylase: lysA (SGPB_1623).

Reaction sequence 2 (genes listed for only part of it)
1) L-Aspartate => 4-Phospho-L-aspartate. Reaction R00480 (lysC), as in step 1 of reaction sequence 1.
2) 4-Phospho-L-aspartate => L-Aspartate 4-semialdehyde. Reaction R02291 (asd), as in step 2 of reaction sequence 1.
3) L-Aspartate 4-semialdehyde => (2S,4S)-4-Hydroxy-2,3,4,5-tetrahydrodipicolinate. Reaction R10147 (dapA.1, dapA.2), as in step 3 of reaction sequence 1.
4) (2S,4S)-4-Hydroxy-2,3,4,5-tetrahydrodipicolinate => 2,3,4,5-Tetrahydrodipicolinate. Reaction R04198 (dapB), as in step 4 of reaction sequence 1. Alternatively: Reaction R04199 (dapB), as in step 4 of reaction sequence 1.
5) 2,3,4,5-Tetrahydrodipicolinate => N-Acetyl-L-2-amino-6-oxopimelate. Reaction R04364. No gene is listed for this step.
6) N-Acetyl-L-2-amino-6-oxopimelate => N6-Acetyl-LL-2,6-diaminoheptanedioate. N6-Acetyl-LL-2,6-diaminoheptanedioate + 2-Oxoglutarate <=> N-Acetyl-L-2-amino-6-oxopimelate + L-Glutamate (R04467, EC 2.6.1.-). Catalysed by aminotransferase: patA (SGPB_0023).
7) N6-Acetyl-LL-2,6-diaminoheptanedioate <=> LL-2,6-Diaminoheptanedioate. N6-Acetyl-LL-2,6-diaminoheptanedioate + H2O <=> Acetate + LL-2,6-Diaminoheptanedioate (R02733, EC 3.5.1.47). Catalysed by N-acetyldiaminopimelate deacetylase: SGPB_1889.
8) LL-2,6-Diaminoheptanedioate <=> meso-2,6-Diaminoheptanedioate. Reaction R02735. No gene is listed for this step.
9) meso-2,6-Diaminoheptanedioate => L-Lysine. Reaction R00451 (lysA), as in step 9 of reaction sequence 1.

Further reactions
  UDP-N-acetylmuramoyl-L-alanyl-gamma-D-glutamyl-meso-2,6-diaminopimelate => UDP-N-acetylmuramoyl-L-alanyl-D-glutamyl-6-carboxy-L-lysyl-D-alanyl-D-alanine. ATP + UDP-N-acetylmuramoyl-L-alanyl-gamma-D-glutamyl-meso-2,6-diaminopimelate + D-Alanyl-D-alanine <=> ADP + Orthophosphate + UDP-N-acetylmuramoyl-L-alanyl-D-glutamyl-6-carboxy-L-lysyl-D-alanyl-D-alanine (R04617, EC 6.3.2.10). Catalysed by UDP-N-acetylmuramoyl-tripeptide--D-alanyl-D-alanine ligase: murF (SGPB_0529).
  L-Homoserine <=> L-Aspartate 4-semialdehyde. L-Homoserine + NAD+ <=> L-Aspartate 4-semialdehyde + NADH + H+ (R01773, EC 1.1.1.3). Catalysed by homoserine dehydrogenase: hom (SGPB_1093).
  L-Homoserine <=> L-Aspartate 4-semialdehyde. L-Homoserine + NADP+ <=> L-Aspartate 4-semialdehyde + NADPH + H+ (R01775, EC 1.1.1.3). Catalysed by homoserine dehydrogenase: hom.

This pathway is Lysine biosynthesis - Streptococcus pasteurianus.
KEGG pathway stb00300
Class: Metabolism > Amino acid metabolism
